Path2Models BMID000000142009: Tyrosine metabolism
Organism: Aeropyrum pernix (strain ATCC 700893 / DSM 11879 / JCM 9820 / NBRC 100138 / K1)
7 reactions and 12 genes.
The model assigns no subsystems; reactions are grouped by the KEGG pathway of their KEGG reaction, so a group may be only a fragment of its pathway. Arrows are two-way because the pipeline did not curate directions.

1. L-tyrosine:2-oxoglutarate aminotransferase (MNXR32524_i), EC 2.6.1.1, 2.6.1.5, 2.6.1.57, 2.6.1.9
   2-oxoglutarate + L-tyrosine zwitterion ⇌ 3-(4-hydroxyphenyl)pyruvate + L-glutamate  (intracellular)
   Genes: APE_0674_1 or APE_2248_1 or APE_2035_1

2. L-Tyrosine:oxygen oxidoreductase (deaminating) (MNXR14134_i), EC 1.4.3.2
   H(+) + H2O + dioxygen + L-tyrosine zwitterion ⇌ H(+) + NH4(+) + 3-(4-hydroxyphenyl)pyruvate + hydrogen peroxide  (intracellular)
   Genes: APE_0674_1 or APE_2035_1 or APE_2248_1

3. L-tyrosine:pyruvate aminotransferase (MNXR18726_i), EC 2.6.1.58
   pyruvate + L-tyrosine zwitterion ⇌ 3-(4-hydroxyphenyl)pyruvate + L-alanine zwitterion  (intracellular)
   Genes: APE_0674_1 or APE_2035_1 or APE_2248_1

4. R03943 (MNXR41372_i), EC 2.1.1.-
   H(+) + S-adenosyl-L-homocysteine + Hordenine ⇌ S-adenosyl-L-methionine + N-methyltyraminium  (intracellular)
   Genes: APE_2050_1

5. 4-fumarylacetoacetate fumarylhydrolase (MNXR2339_i), EC 3.7.1.2
   H2O + 4-fumarylacetoacetate(2-) ⇌ H(+) + acetoacetate + fumarate(2-)  (intracellular)
   Genes: MetaCyc_GJD6_30_MONOMER

6. 3,4-dihydroxyphenylethyleneglycol:NAD+ oxidoreductase (MNXR111_i), EC 1.1.1.1
   3,4-dihydroxyphenylethyleneglycol + NAD(+) ⇌ H(+) + NADH(2-) + 3,4-dihydroxymandelaldehyde  (intracellular)
   Genes: APE_1245_1 or APE_1557_1 or APE_1963_1 or APE_2239_1 or MetaCyc_GJD6_1051_MONOMER or MetaCyc_GJD6_1326_MONOMER or MetaCyc_GJD6_1505_MONOMER

7. 4-Hydroxyphenylethanol:NAD+ oxidoreductase (MNXR15629_i), EC 1.1.1.1, 1.1.1.90
   H(+) + NADH(2-) + (4-hydroxyphenyl)acetaldehyde ⇌ 2-(4-hydroxyphenyl)ethanol + NAD(+)  (intracellular)
   Genes: MetaCyc_GJD6_1051_MONOMER or MetaCyc_GJD6_1326_MONOMER or MetaCyc_GJD6_1505_MONOMER